Fructose and mannose metabolism in Herbiconiux ginsengi CGMCC 4 3491
Subsystem of EMBL GEMs Herbiconiux ginsengi CGMCC 4 3491, a genome-scale metabolic model of Herbiconiux ginsengi CGMCC 4 3491. It holds 3 reactions and 4 genes.
The model file names no subsystems; reactions are grouped by the subsystem or pathway that their identifiers have in BiGG, VMH, KEGG or MetaCyc, so a group may be only a fragment of its pathway.

1. D Fructose 1 phosphate D glyceraldehyde 3 phosphate lyase (FBA2), EC 4.1.2.13
   D-Fructose 1-phosphate <-> Dihydroxyacetone phosphate + D-Glyceraldehyde  (cytosol)
   Genes: WP_092554797.1 or WP_092558558.1

2. L-rhamnose transport via proton symport (RMNt)
   H+ [extracellular space] + L-Rhamnose [extracellular space] -> H+ [cytosol] + L-Rhamnose [cytosol]

3. D sorbitol dehydrogenase  D fructose producing (SBTD_D2), EC 1.1.1.15
   Nicotinamide adenine dinucleotide + D-Sorbitol -> D-Fructose + H+ + Nicotinamide adenine dinucleotide - reduced  (cytosol)
   Genes: WP_092549682.1 or WP_092557323.1

Genes: WP_092554797.1, WP_092558558.1, WP_092549682.1, WP_092557323.1